A pathway in Equus caballus.

Steps of the pathway (the order is not curated; it follows the arrows of the diagram):
1. CLPs -> CHILP (promoted by (GATA3, IL7, HNF1A, NFIL3, ID2, TOX))
2. CLPs -> NKp (promoted by (ID2, NFIL3, TOX))
3. CHILP -> a4b7+
4. CHILP -> ILCp (promoted by ZBTB16)
5. a4b7+ -> CD4-; CD4+ (promoted by (RORC, IL7))
6. CD4-; CD4+ -> (IL22, IL17A) (promoted by (IL6, IL23A, IL1B))
7. ILCp -> NCR-; NCR+ (promoted by (AHR, TBX21))
8. ILCp -> ILC2 (promoted by (BCL11B, GFI1, GATA3, RORA))
9. ILCp -> CD127+; ILC1 (promoted by (TBX21, IL15))
10. NCR-; NCR+ -> (IL22, IFNG) (promoted by (IL1B, IL23A))
11. ILC2 -> ILC3 (dashed line)
12. ILC2 -> (IL13, IL4, AREG, IL5, IL9) (promoted by (IL33, TSLP, IL25))
13. ILC3 -> IL17A (promoted by IL25)
14. NKp -> CD127-; NK (promoted by (IL15, EOMES))
15. NK -> IFNG (promoted by (IL12A, IL12B))
16. ILC1 -> IFNG (promoted by (IL12A, IL12B))
17. ILC1 -> (TNF, IFNG) (promoted by (IL12A, IL12B))
18. NCR+ -> exILC3 (dashed line)
19. exILC3 -> (TNF, IFNG) (promoted by (IL18, IL12A, IL12B))

Gene products (33): IL15, IL12A, ID2, GATA3, RORC, TNF, IL1B, TBX21, AHR, IFNG, IL6, IL7, BCL11B, GFI1, HNF1A, NFIL3, IL13, IL4, ZBTB16, IL17A, IL18, TOX, IL25, IL23A, IL22, AREG, EOMES, RORA, IL33, TSLP, IL5, IL9, IL12B

This is the pathway: Development and heterogeneity of the ILC family
Organism: Equus caballus. WikiPathways WP3893.
This pathway was inferred from Homo sapiens pathway WP3893.gpml (WP3893_r141195) with a 100.0% conversion rate.
Classified as: regulatory pathway; innate lymphoid cell; common lymphoid progenitor; natural killer cell

Development and heterogeneity of the innate lymphoid cell (ILC) family. ILCs develop from distinct progenitors in the fetal liver or bone marrow and then develop into mature ILCs in the periphery. Different transcription factors and cytokines are involved in the development of the three groups of mature ILCs. All ILCs develop from CLPs, which can differentiate into NKps or CHILPs. CHILPs can further differentiate into LTi cells through α4β7+ populations or into other ILC populations through differentiation into ILCps. ILC1s express T-bet, are responsive to IL-12, and produce IFN-γ and/or TNF. ILC2s highly express GATA3, are responsive to IL-25, IL-33 and TSLP, and produce IL-4, IL-5, IL-9, IL-13 and amphiregulin. ILC3s express ROR-γt, are responsive to IL-1β and IL-23, and produce IL-17 and/or IL-22.

Proteins on this pathway have targeted assays available via the CPTAC Assay Portal

Diagram labels: Legend; Bone marrow/ Fetal liver; CLP: Common lymphoid progenitor; ILC: Innate lymphoid cell; CHILP: Common helper innate lymphoid precursor; ILCp: Innate lymphoid cell progenitor; NK: Natural killer; NKp: Natural killer progenitor; NCR: Natural cytotoxicity receptors; Periphery; CCR6+ T-bet+ ILC3; ROR-gammat negative; CCR6+ LTi cells; T-bet+ ILC1s; GATA3+ ILC2s; ROR-gammat+ ILC3s
Notes on components:
- RORC: "ROR-gammat" originally
- TBX21: "T-bet" originally
References:
- Lai DM et al. (2016) The origin and role of innate lymphoid cells in the lung. Mil Med Res. PMID 27547445